Transport, extracellular in Hydrogenovibrio marinus DSM 11271
Subsystem of EMBL GEMs Hydrogenovibrio marinus DSM 11271, a genome-scale metabolic model of Hydrogenovibrio marinus DSM 11271. It holds 21 reactions and 8 genes.
The model file names no subsystems; reactions are grouped by the subsystem or pathway that their identifiers have in BiGG, VMH, KEGG or MetaCyc, so a group may be only a fragment of its pathway.

1. Acetaldehyde reversible transport
   Acetaldehyde [extracellular space] <=> Acetaldehyde [cytosol]
   Genes: none (spontaneous)

2. L alanine reversible transport via proton symport
   L-Alanine [extracellular space] + H+ [extracellular space] <=> L-Alanine [cytosol] + H+ [cytosol]
   Genes: WP_029911562.1

3. Alanine-Sodium symporter
   L-Alanine [extracellular space] + Sodium [extracellular space] => L-Alanine [cytosol] + Sodium [cytosol]
   Genes: WP_029911562.1

4. L arganine reversible transport via proton symport
   L-Arginine [extracellular space] + H+ [extracellular space] => L-Arginine [cytosol] + H+ [cytosol]
   Genes: WP_029911405.1

5. Benzoate transport (diffusion)
   Benzoate [extracellular space] <=> Benzoate [cytosol]
   Genes: none (spontaneous)

6. CO2 transporter via diffusion
   CO2 [extracellular space] <=> CO2 [cytosol]
   Genes: none (spontaneous)

7. Glycine reversible transport via proton symport
   Glycine [extracellular space] + H+ [extracellular space] <=> Glycine [cytosol] + H+ [cytosol]
   Genes: WP_029911562.1

8. H2O transport via diffusion
   H2O [extracellular space] <=> H2O [cytosol]
   Genes: none (spontaneous)

9. H2St
   Hydrogen sulfide [extracellular space] <=> Hydrogen sulfide [cytosol]
   Genes: none (spontaneous)

10. Hypoxanthine transport
   Hypoxanthine [extracellular space] <=> Hypoxanthine [cytosol]

11. Potassium reversible transport  via proton symport
   H+ [extracellular space] + Potassium [extracellular space] => H+ [cytosol] + Potassium [cytosol]
   Genes: WP_029908501.1 or WP_029910825.1

12. Sodium proton antiporter  HNA is 11
   Sodium [cytosol] + H+ [extracellular space] => H+ [cytosol] + Sodium [extracellular space]
   Genes: WP_029911341.1

13. Ammonia reversible transport
   Ammonium [extracellular space] <=> Ammonium [cytosol]
   Genes: WP_029909909.1 (can also be spontaneous)

14. NO transport (diffusion)
   Nitric oxide [extracellular space] <=> Nitric oxide [cytosol]

15. O2 transport  diffusion
   O2 [extracellular space] <=> O2 [cytosol]
   Genes: none (spontaneous)

16. Phosphate reversible transport via symport
   H+ [extracellular space] + Phosphate [extracellular space] <=> H+ [cytosol] + Phosphate [cytosol]
   Genes: WP_029907912.1

17. L proline reversible transport via proton symport
   H+ [extracellular space] + L-Proline [extracellular space] <=> H+ [cytosol] + L-Proline [cytosol]
   Genes: WP_035628962.1

18. Na+/Proline-L symporter
   Sodium [extracellular space] + L-Proline [extracellular space] => Sodium [cytosol] + L-Proline [cytosol]
   Genes: WP_035628962.1

19. Spermidine transport out via proton antiport
   Spermidine [cytosol] + H+ [extracellular space] => H+ [cytosol] + Spermidine [extracellular space]

20. Xanthine reversible transport
   Xanthine [extracellular space] <=> Xanthine [cytosol]

21. Xanthosine transport in via proton symport
   H+ [extracellular space] + Xanthosine [extracellular space] <=> H+ [cytosol] + Xanthosine [cytosol]

Genes: WP_029911562.1, WP_029911405.1, WP_029908501.1, WP_029910825.1, WP_029911341.1, WP_029909909.1, WP_029907912.1, WP_035628962.1